A KEGG organism pathway
Organism: Curtobacterium pomorum (Prokaryotes > Bacteria > Actinomycetota > Curtobacterium)
The steps and any description are KEGG's general ones. This genome's genes are matched to them by orthology.
Only part of this genome's gene assignments is listed here.

Reactions:
  3-Phospho-D-glyceroyl phosphate => D-Glyceraldehyde 3-phosphate. D-Glyceraldehyde 3-phosphate + Orthophosphate + NAD+ <=> 3-Phospho-D-glyceroyl phosphate + NADH + H+ (R01061, EC 1.2.1.12). Catalysed by glyceraldehyde 3-phosphate dehydrogenase (phosphorylating): gap (ACGH48_05445), gap (ACGH48_10580).
  D-Fructose 1,6-bisphosphate => D-Fructose 6-phosphate. D-Fructose 1,6-bisphosphate + H2O <=> D-Fructose 6-phosphate + Orthophosphate (R00762, EC 3.1.3.11). Catalysed by fructose-1,6-bisphosphatase II: glpX (ACGH48_04785).

Name of this pathway: Carbon fixation in photosynthetic organisms - Curtobacterium pomorum
KEGG pathway cpom00710
Class: Metabolism > Energy metabolism
